One subsystem of AGORA2 Bifidobacterium longum BXY01, a genome-scale metabolic model of Bifidobacterium longum BXY01, version 2.01: 11 reactions and 10 genes.

1. adenylsuccinate lyase, EC 4.3.2.2
   N6-(1,2-Dicarboxyethyl)-AMP <-> AMP + Fumarate  (cytosol)
   Genes: Bifidobacterium_longum_BXY01__.RAST.CDS.1569

2. adenylosuccinate lyase, EC 4.3.2.2
   (S)-2-[5-Amino-1-(5-phospho-D-ribosyl)imidazole-4-carboxamido]succinate <-> 5-Amino-1-(5-Phospho-D-ribosyl)imidazole-4-carboxamide + Fumarate  (cytosol)
   Genes: Bifidobacterium_longum_BXY01__.RAST.CDS.1569

3. Phosphoribosylaminoimidazolecarboxamide Formyltransferase, EC 2.1.2.3
   10-Formyltetrahydrofolate + 5-Amino-1-(5-Phospho-D-ribosyl)imidazole-4-carboxamide <-> 5-Formamido-1-(5-phospho-D-ribosyl)imidazole-4-carboxamide + 5,6,7,8-Tetrahydrofolate  (cytosol)
   Genes: Bifidobacterium_longum_BXY01__.RAST.CDS.1099 and Bifidobacterium_longum_BXY01__.RAST.CDS.1099

4. IMP Cyclohydrolase, EC 2.1.2.3, 3.5.4.10
   H2O + IMP <-> 5-Formamido-1-(5-phospho-D-ribosyl)imidazole-4-carboxamide  (cytosol)
   Genes: Bifidobacterium_longum_BXY01__.RAST.CDS.1099 and Bifidobacterium_longum_BXY01__.RAST.CDS.1099

5. Glutamine Phosphoribosyldiphosphate Amidotransferase, EC 2.4.2.14
   L-glutamine + H2O + 5-Phospho-alpha-D-ribose 1-diphosphate -> L-glutamate + Diphosphate + 5-Phospho-beta-D-ribosylamine  (cytosol)
   Genes: Bifidobacterium_longum_BXY01__.RAST.CDS.609

6. phosphoribosylglycinamide synthetase, EC 6.3.4.13
   ATP + Glycine + 5-Phospho-beta-D-ribosylamine -> ADP + N1-(5-Phospho-D-ribosyl)glycinamide + H+ + phosphate  (cytosol)
   Genes: Bifidobacterium_longum_BXY01__.RAST.CDS.607

7. GAR transformylase-T, EC 2.1.2.-
   ATP + Formate + N1-(5-Phospho-D-ribosyl)glycinamide -> ADP + N2-Formyl-N1-(5-phospho-D-ribosyl)glycinamide + H+ + phosphate  (cytosol)
   Genes: Bifidobacterium_longum_BXY01__.RAST.CDS.631

8. Phosphoribosylformylglycinamidine Synthase, EC 6.3.5.3
   ATP + N2-Formyl-N1-(5-phospho-D-ribosyl)glycinamide + L-glutamine + H2O -> ADP + 2-(Formamido)-N1-(5-phospho-D-ribosyl)acetamidine + L-glutamate + H+ + phosphate  (cytosol)
   Genes: unknown gene and Bifidobacterium_longum_BXY01__.RAST.CDS.628 and Bifidobacterium_longum_BXY01__.RAST.CDS.628

9. phosphoribosylaminoimidazole synthase, EC 6.3.3.1
   ATP + 2-(Formamido)-N1-(5-phospho-D-ribosyl)acetamidine -> ADP + 5-amino-1-(5-phospho-D-ribosyl)imidazole + 2 H+ + phosphate  (cytosol)
   Genes: Bifidobacterium_longum_BXY01__.RAST.CDS.608

10. Phosphoribosylaminoimidazole carboxylase, EC 4.1.1.21
   5-amino-1-(5-phospho-D-ribosyl)imidazole + ATP + Bicarbonate -> 5-amino-1-(5-phospho-D-ribosyl)imidazole-4-carboxylate + ADP + H+ + phosphate  (cytosol)
   Genes: Bifidobacterium_longum_BXY01__.RAST.CDS.600 and Bifidobacterium_longum_BXY01__.RAST.CDS.599

11. phosphoribosylaminoimidazolesuccinocarboxamide synthase, EC 6.3.2.6
   5-amino-1-(5-phospho-D-ribosyl)imidazole-4-carboxylate + L-aspartate + ATP -> (S)-2-[5-Amino-1-(5-phospho-D-ribosyl)imidazole-4-carboxamido]succinate + ADP + H+ + phosphate  (cytosol)
   Genes: Bifidobacterium_longum_BXY01__.RAST.CDS.629

Subsystem: Purine synthesis